DTTP biosynthesis in Oenococcus kitaharae DSM 17330

Class: Pyrimidine metabolism. Proteins placed by automatic annotation (unreviewed entries).

Member: thymidylate synthase (EC 2.1.1.45). Genes: thyA (OKIT_1662, G9WGD0)
  dUMP + (6R)-5,10-methylene-5,6,7,8-tetrahydrofolate = 7,8-dihydrofolate + dTMP [RHEA:12104]
